L-methionine biosynthesis via de novo pathway in Noviherbaspirillum autotrophicum

Class: Amino-acid biosynthesis. Proteins placed by automatic annotation (unreviewed entries).

Sub-pathway: L-homoserine from L-aspartate
Step 1 of 3: aspartate kinase (EC 2.7.2.4). Genes: TSA66_17505 (A0A0C2BLQ3)
  L-aspartate + ATP = 4-phospho-L-aspartate + ADP [RHEA:23776]
Step 2 of 3: aspartate-semialdehyde dehydrogenase (EC 1.2.1.11). Genes: TSA66_17950 (A0A0C2BQ93)
  L-aspartate 4-semialdehyde + phosphate + NADP(+) = 4-phospho-L-aspartate + NADPH + H(+) [RHEA:24284]

Sub-pathway: L-methionine from L-homocysteine (MetE route)
Step 1 of 1: 5-methyltetrahydropteroyltriglutamate--homocysteine S-methyltransferase (EC 2.1.1.14). Genes: metE (TSA66_13655, A0A0C1Y9S2)
  5-methyltetrahydropteroyltri-L-glutamate + L-homocysteine = tetrahydropteroyltri-L-glutamate + L-methionine [RHEA:21196]

Sub-pathway: L-methionine from L-homocysteine (MetH route)
Step 1 of 1: methionine synthase (EC 2.1.1.13). Genes: TSA66_23180 (A0A0C1Y852)
  (6S)-5-methyl-5,6,7,8-tetrahydrofolate + L-homocysteine = (6S)-5,6,7,8-tetrahydrofolate + L-methionine [RHEA:11172]

Sub-pathway: O-succinyl-L-homoserine from L-homoserine
Step 1 of 1: homoserine O-succinyltransferase (EC 2.3.1.46). Genes: metX (TSA66_22875, A0A0C2BYC4)
  L-homoserine + succinyl-CoA = O-succinyl-L-homoserine + CoA [RHEA:22008]

Not placed at a step:
Other members. Genes: TSA66_07790 (A0A0C2BL64)
